# RNA processing > RNA 3'-end processing > mRNA polyadenylation > Cleavage Stimulatory Factor (CstF) complex > component CstF50

Organism: Trifolium pratense
Source: MapMan bin assignment (PLAZA 5.0)

Genes assigned to this bin (1):
- TPR.G23013

Identifier: 16.3.1.3.3
Parent bin: RNA processing > RNA 3'-end processing > mRNA polyadenylation > Cleavage Stimulatory Factor (CstF) complex
